KRT37: predicted functional interactions
Reactome functional interaction network. Organism: Homo sapiens.

KRT37 has a predicted functional interaction (classifier score) with KRT35 (0.89).